Organism: Bos taurus

Ligands in cell-cell communication lists:
- PTN (Pleiotrophin): listed by ConnectomeDB2025; inferred from the human pair; PMID 36178190
- WNT5A: listed by ConnectomeDB2025; inferred from the human pair; PMID 18287027

Receptor: ROR1